# Yae1d1
Organism: Mus musculus (translated from human by orthology)
Evidence: text mining, prediction, high-throughput screens or automatic expansion of pathway diagrams; not curated as such by hand
Identifier: Q9CS38

Text-mined or predicted regulation:
1. Transcription factors without a cited paper, each regulates transcription of Yae1d1: Cebpa, Ctcf, E2f1, Egr1, Esr1, Ets1, Fos, Gata2, Gata3, Hnf4a, Stat1, Tal1 [PAZAR, DoRothEA confidence D]; Foxa1 [HOCOMOCO, PAZAR, DoRothEA confidence C]